Organism: Hevea brasiliensis. Proteins placed by automatic annotation (unreviewed entries).

Sub-pathway: CDP-diacylglycerol from sn-glycerol 3-phosphate
Step 2 of 3: 1-acylglycerol-3-phosphate O-acyltransferase (EC 2.3.1.51). Genes: GH714_036113 (A0A6A6KLT0), GH714_040158 (A0A6A6KM50), GH714_008594 (A0A6A6M0L5), GH714_032578 (A0A6A6M4U8), GH714_041908 (A0A6A6MU38), GH714_014875 (A0A6A6NH85)
  a 1-acyl-sn-glycero-3-phosphate + an acyl-CoA = a 1,2-diacyl-sn-glycero-3-phosphate + CoA [RHEA:19709]
Step 3 of 3: phosphatidate cytidylyltransferase (EC 2.7.7.41). Genes: GH714_007315 (A0A6A6KDX3), GH714_023643 (A0A6A6LTK5), GH714_039091 (A0A6A6MQT1)
  a 1,2-diacyl-sn-glycero-3-phosphate + CTP + H(+) = a CDP-1,2-diacyl-sn-glycerol + diphosphate [RHEA:16229]

Not placed at a step:
Other members. Genes: GH714_038066 (A0A6A6KFZ3), GH714_005850 (A0A6A6LIP4), GH714_015448 (A0A6A6M644), GH714_040729 (A0A6A6MRU8)

Pathway: CDP-diacylglycerol biosynthesis (phospholipid metabolism) in Hevea brasiliensis.
